Organism: Paenalicyclobacillus ferrooxydans. Proteins placed by automatic annotation (unreviewed entries).

Member: phosphatidylglycerol--prolipoprotein diacylglyceryl transferase (EC 2.5.1.145). Genes: lgt (AN477_20990, A0A0P9EQM8)
  L-cysteinyl-[prolipoprotein] + a 1,2-diacyl-sn-glycero-3-phospho-(1'-sn-glycerol) = an S-1,2-diacyl-sn-glyceryl-L-cysteinyl-[prolipoprotein] + sn-glycerol 1-phosphate + H(+) [RHEA:56712]

Pathway: lipoprotein biosynthesis (diacylglyceryl transfer) (protein modification) in Paenalicyclobacillus ferrooxydans.
